C5-Branched dibasic acid metabolism - Dactylosporangium roseum
KEGG pathway dros00660
Organism: Dactylosporangium roseum (Prokaryotes > Bacteria > Actinomycetota > Dactylosporangium)
Projected from a reference pathway through KEGG orthologs, so not all of it need apply to this organism.
Only part of this genome's gene assignments is listed here.
Class: Metabolism > Carbohydrate metabolism

Reactions:
(R)-2-Methylmalate <=> 2-Methylmaleate. (R)-2-Methylmalate <=> 2-Methylmaleate + H2O (R03896, EC 4.2.1.35). Catalysed by 3-isopropylmalate/(R)-2-methylmalate dehydratase large subunit: leuC (Drose_07805); 3-isopropylmalate/(R)-2-methylmalate dehydratase small subunit: leuD (Drose_07810).
2-Methylmaleate <=> D-erythro-3-Methylmalate. 2-Methylmaleate + H2O <=> D-erythro-3-Methylmalate (R03898, EC 4.2.1.35). Catalysed by 3-isopropylmalate/(R)-2-methylmalate dehydratase large subunit: leuC; 3-isopropylmalate/(R)-2-methylmalate dehydratase small subunit: leuD.
Pyruvate => (S)-2-Acetolactate. (S)-2-Acetolactate + CO2 <=> 2 Pyruvate (R00226, EC 2.2.1.6). Catalysed by acetolactate synthase I/III small subunit: ilvN (Drose_07670).
Itaconate <=> Itaconyl-CoA. ATP + Itaconate + CoA <=> ADP + Orthophosphate + Itaconyl-CoA (R02404, EC 6.2.1.5). Catalysed by succinyl-CoA synthetase alpha subunit: Drose_25040, sucD (Drose_33705); succinyl-CoA synthetase beta subunit: sucC (Drose_33710).
(3S)-Citramalyl-CoA <=> Itaconyl-CoA. (3S)-Citramalyl-CoA <=> Itaconyl-CoA + H2O (R02491, EC 4.2.1.56). Catalysed by itaconyl-CoA hydratase: Drose_23805.
